Non-phosphorylated Entner-Doudoroff pathway in Ferrovum myxofaciens

Genome GCF_013181415.1 (Betaproteobacteria); 1 of 11 orthologous groups present.

- GckA, Glycerate 2-kinase (COG2379; EC 2.7.1.165): HO274_RS04010 (WP_273121646.1, 428 aa)
  (R)-glycerate + ATP = (2R)-2-phosphoglycerate + ADP + H(+)
Not found in this genome: Gdh (COG1063), Gld (COG2303), Gnl (COG3386), GntK (COG3265), GntF (COG1070), Gad (COG4948), CutA (COG1529), CutB (COG1319), CutC (COG2080), GarK (COG1929)
